EMBL GEMs Ferrimicrobium acidiphilum DSM 19497: genome-scale metabolic model of Ferrimicrobium acidiphilum DSM 19497
Built automatically with CarveMe from the RefSeq genome (Machado et al. 2018, PMID 30192979).

The model has 1223 reactions, 926 metabolites and 546 genes. Metabolites by compartment: cytosol 718, periplasm 112, extracellular space 96.
The model file names no subsystems; reactions are grouped by the subsystem or pathway that their identifiers have in BiGG, VMH, KEGG or MetaCyc, so a group may be only a fragment of its pathway.

Subsystems (reactions, genes):
- Cell Envelope Biosynthesis: 115, 48
- Exchange and demand reactions: 97, 0
- Cofactor and Prosthetic Group Biosynthesis: 95, 72
- Glycerophospholipid metabolism: 88, 8
- Transport, Inner Membrane: 70, 21
- Alternate Carbon Metabolism: 68, 52
- Nucleotide Salvage Pathway: 65, 42
- Membrane Lipid Metabolism: 54, 31
- Transport: 40, 15
- Transport, extracellular: 28, 9
- Reactions with no subsystem: 26, 12
- Arginine and proline metabolism: 24, 22
- Purine and Pyrimidine Biosynthesis: 22, 21
- Transport, Outer Membrane Porin: 21, 1
- Tyrosine, Tryptophan, and Phenylalanine Metabolism: 21, 25
- Valine, leucine, and isoleucine metabolism: 19, 14
- Inorganic Ion Transport and Metabolism: 18, 7
- Histidine metabolism: 17, 15
- Glycolysis / Gluconeogenesis: 16, 23
- Folate Metabolism: 16, 10
- Oxidative Phosphorylation: 14, 13
- Threonine and Lysine Metabolism: 13, 15
- Methionine Metabolism: 12, 7
- Murein Biosynthesis: 12, 3
- Citric Acid Cycle: 11, 14
- Cysteine Metabolism: 10, 14
- Murein Recycling: 10, 2
- Pentose phosphate pathway: 10, 12
- Membrane Metabolism: 9, 1
- Glycine and Serine Metabolism: 8, 8
- 4 hydroxyphenylacetate catabolism: 7, 4
- Lipids: 6, 5
- Pyruvate metabolism: 6, 7
- Lysine metabolism: 6, 5
- Amino acids and related molecules: 6, 6
- Valine, leucine and isoleucine degradation: 6, 7
- Aromatic Compounds Degradation, B Ketoadipate pathway: 5, 1
- Alanine and Aspartate Metabolism: 5, 5
- Amino Acid Metabolism: 4, 7
- Redox Metabolism: 4, 3
- Carbohydrates and related molecules: 4, 3
- Methylglyoxal Metabolism: 4, 6
- Sulfur metabolism: 4, 3
- Aromatic Compound degradation: 4, 1
- Purine metabolism: 4, 1
- Polyprenyl Metabolism: 4, 1
- Fatty acid synthesis: 4, 2
- Glutamate metabolism: 4, 7
- Central Metabolism: 4, 6
- Anaplerotic Reactions: 4, 5
- Fatty Acid Degradation: 3, 4
- Vitamins and Cofactor Biosynthesis: 3, 3
- Propanoate metabolism: 3, 3
- Butanoate metabolism: 3, 1
- TCA cycle: 3, 3
- Glycerolipid metabolism: 3, 4
- Transport, Outer Membrane: 3, 1
- Glycine, serine and threonine metabolism: 3, 9
- Folate biosynthesis: 3, 1
- Fatty acid activation: 3, 2
- Galactose metabolism: 3, 1
- Glycine, serine, alanine, and threonine metabolism: 3, 3
- Nucleotide Metabolism: 2, 2
- Nucleotides: 2, 2
- Alternate Carbon and Nitrogen source, Amines and Polyamines Metabolism: 2, 1
- Membrane bioenergetics: 2, 1
- Pyrimidine metabolism: 2, 2
- Riboflavin metabolism: 2, 2
- Glyoxylate Metabolism: 2, 1
- Glyoxylate and dicarboxylate metabolism: 2, 5
- Energy Metabolism: 2, 1
- Fructose and mannose metabolism: 2, 3
- Biomass and maintenance functions: 2, 2
- Gluconeogenesis: 2, 1
- Respiration: 2, 2
- Ubiquinone and other terpenoid-quinone biosynthesis: 1, 1
- Benzoate degradation: 1, 2
- Aminosugars metabolism: 1, 1
- IMP Biosynthesis: 1, 3
- Ubiquinone Biosynthesis: 1, 1
- Other Amino Acid Metabolism: 1, 0
- Methanogenesis: 1, 3
- Fatty Acid Metabolism: 1, 0
- Methane metabolism: 1, 3
- Photosynthesis: 1, 0
- One carbon pool by folate: 1, 1
- Nitrogen metabolism: 1, 1
- Glutathione metabolism: 1, 1
- Tyrosine metabolism: 1, 2
- Terpenoid backbone biosynthesis: 1, 2
- Citrate cycle (TCA cycle): 1, 1
- Fatty acid elongation: 1, 2
- Starch and sucrose metabolism: 1, 1
- Inositol phosphate metabolism: 1, 1
- 1 2 Propanediol Catabolism: 1, 1
- Inositol Metabolism: 1, 1
- Wood Ljungadhl Pathway: 1, 0
- Nicotinate and nicotinamide metabolism: 1, 1
- Other: 1, 0
- CoA Biosynthesis: 1, 1
- Nucleotides and nucleic acids: 1, 1
- Calvin cycle/Pentose phosphate pathway: 1, 1
- Carbon fixation: 1, 2
- Secondary transporters: 1, 0
- Oxidoreduction of electron transfer metabolites: 1, 1
- SUC transport: 1, 0
- Phosphate and sulfur: 1, 1
- Sulfur Cysteine and methionine metabolism: 1, 1
- Lipopolysaccharide biosynthesis: 1, 1
- Cofactor and Prosthetic Group Metabolism: 1, 4
- Tryptophan metabolism: 1, 2
- Aminosugar metabolism: 1, 1

Biomass reaction Biomass reaction: 0.000215957 10-Formyltetrahydrofolate + 0.497466 L-Alanine + 0.000215957 S-Adenosyl-L-methionine + 0.286451 L-Arginine + 0.233442 L-Asparagine + 0.233442 L-Aspartate + 52.4155 ATP + 0.00504062 Calcium + 0.00504062 Chloride + 0.000557809 Coenzyme A + 9.68419e-05 Co2+ + 0.129292 CTP + 0.000686609 Cu2+ + 0.0886878 L-Cysteine + 0.0253397 DATP + 0.0261638 DCTP + 0.0261638 DGTP + 0.0253397 DTTP + 0.000215957 Flavin adenine dinucleotide oxidized + 0.00650293 Fe2+ + 0.00756142 Fe3+ + 0.254849 L-Glutamine + 0.254849 L-Glutamate + 0.59329 Glycine + 0.208303 GTP + 47.0666 H2O + 0.0917461 L-Histidine + 0.281354 L-Isoleucine + 0.189029 Potassium + 0.436303 L-Leucine + 0.332324 L-Lysine + 0.148832 L-Methionine + 0.00840103 Magnesium + 0.000215957 5,10-Methylenetetrahydrofolate + 0.000669178 Mn2+ + 9.68419e-05 Menaquinol 8 + 0.00177318 Nicotinamide adenine dinucleotide + 0.000432883 Nicotinamide adenine dinucleotide phosphate + 0.179414 L-Phenylalanine + 0.214074 L-Proline + 0.000215957 Pyridoxal 5'-phosphate + 0.000215957 Riboflavin + 0.208977 L-Serine + 0.004201 Sulfate + 0.000215957 5,6,7,8-Tetrahydrofolate + 0.000215957 Thiamine diphosphate + 0.245675 L-Threonine + 0.0550478 L-Tryptophan + 0.133541 L-Tyrosine + 0.0968419 Undecaprenyl-diphospho-N-acetylmuramoyl-(N-acetylglucosamine)-L-ala-D-glu-meso-2,6-diaminopimeloyl-D-ala-D-ala + 0.139553 UTP + 0.409798 L-Valine + 0.000330231 Zinc => 52.2462 ADP + 52.2462 H+ + 52.242 Phosphate + 0.749462 Diphosphate